PpGpp biosynthesis in Roseburia porci

Class: Purine metabolism. Proteins placed by automatic annotation (unreviewed entries).

Sub-pathway: ppGpp from GTP
Step 1 of 2: GTP diphosphokinase (EC 2.7.6.5). Genes: FYJ75_03515 (A0A6L5YQG0)
  GTP + ATP = guanosine 3'-diphosphate 5'-triphosphate + AMP [RHEA:22088]

Not placed at a step:
Other members. Genes: FYJ75_01895 (A0A6L5YPN5), FYJ75_08700 (A0A6L5YRK3), FYJ75_13235 (A0A6L5YTZ1)
